Organism: Aquilegia oxysepala
Source: MapMan bin assignment (PLAZA 5.0)

Regulatory protein (1):
Aqoxy5G01761_Aqoxy5G01762

MapMan bin: External stimuli response > pathogen > effector-triggered immunity (ETI) network > TNL-mediated effector-triggered immunity
Identifier: 26.9.2.1
Parent bin: External stimuli response > pathogen > effector-triggered immunity (ETI) network
Child terms with annotated genes: External stimuli response > pathogen > effector-triggered immunity (ETI) network > TNL-mediated effector-triggered immunity > regulatory protein (ADR) (1)
